# Cell wall organisation > cell wall proteins > expansin activities > alpha-class expansin

Organism: Vanilla planifolia
Source: MapMan bin assignment (PLAZA 5.0)

Genes assigned to this bin (16):
- HPP92_000933
- HPP92_002075
- HPP92_002363
- HPP92_003485
- HPP92_003531
- HPP92_004333
- HPP92_006621
- HPP92_011974
- HPP92_014365
- HPP92_015523
- HPP92_015537
- HPP92_019055
- HPP92_019833
- HPP92_022440
- HPP92_026883
- HPP92_027589

Identifier: 21.4.2.1
Parent bin: Cell wall organisation > cell wall proteins > expansin activities
